Pathway: One carbon pool by folate - Virgibacillus necropolis
KEGG pathway vne00670
Organism: Virgibacillus necropolis (Prokaryotes > Bacteria > Bacilli > Virgibacillus)
Genes are placed on KEGG's reference pathway by orthology. The organism may not use every step.
Class: Metabolism > Metabolism of cofactors and vitamins

[C1-unit interconversion, prokaryotes (module M00140, complete in this genome)]
1) Tetrahydrofolate <=> 5,10-Methylenetetrahydrofolate. 5,10-Methylenetetrahydrofolate + Glycine + H2O <=> Tetrahydrofolate + L-Serine (R00945, EC 2.1.2.1). Catalysed by glycine hydroxymethyltransferase: CFK40_03120.
2) 5,10-Methylenetetrahydrofolate <=> 5,10-Methenyltetrahydrofolate. 5,10-Methylenetetrahydrofolate + NADP+ <=> 5,10-Methenyltetrahydrofolate + NADPH (R01220, EC 1.5.1.5). Catalysed by methylenetetrahydrofolate dehydrogenase (NADP+) / methenyltetrahydrofolate cyclohydrolase: CFK40_09820.
3) 5,10-Methenyltetrahydrofolate <=> 10-Formyltetrahydrofolate. 5,10-Methenyltetrahydrofolate + H2O <=> 10-Formyltetrahydrofolate + H+ (R01655, EC 3.5.4.9). Catalysed by methylenetetrahydrofolate dehydrogenase (NADP+) / methenyltetrahydrofolate cyclohydrolase: CFK40_09820.
4) 10-Formyltetrahydrofolate <=> Tetrahydrofolate. Tetrahydrofolate + Formate + ATP <=> ADP + Orthophosphate + 10-Formyltetrahydrofolate (R00943, EC 6.3.4.3). Catalysed by formate--tetrahydrofolate ligase: CFK40_11300.

[Betaine biosynthesis, choline => betaine (module M00555, complete in this genome)]
1) Choline => Betaine aldehyde. Choline + Acceptor <=> Betaine aldehyde + Reduced acceptor (R01025, EC 1.1.99.1). Catalysed by choline dehydrogenase: betA (CFK40_01990).
2) Betaine aldehyde => Betaine. Betaine aldehyde + NAD+ + H2O <=> Betaine + NADH + 2 H+ (R02565, EC 1.2.1.8). Catalysed by betaine-aldehyde dehydrogenase: betB (CFK40_01995). Alternatively: Betaine aldehyde + NADP+ + H2O <=> Betaine + NADPH + 2 H+ (R02566, EC 1.2.1.8). Catalysed by betaine-aldehyde dehydrogenase: betB.

[Further reactions]
  Betaine => N,N-Dimethylglycine. Betaine + L-Homocysteine <=> N,N-Dimethylglycine + L-Methionine (R02821, EC 2.1.1.5). Catalysed by betaine-homocysteine S-methyltransferase: CFK40_05435.
  L-Cystathionine => L-Cysteine. L-Cystathionine + H2O <=> L-Cysteine + Ammonia + 2-Oxobutanoate (R01001, EC 4.4.1.1). Catalysed by cystathionine gamma-lyase / homocysteine desulfhydrase: CFK40_17135.
  L-Methionine => S-Adenosyl-L-methionine. Orthophosphate + Diphosphate + S-Adenosyl-L-methionine <=> ATP + L-Methionine + H2O (R00177, EC 2.5.1.6). Catalysed by S-adenosylmethionine synthetase: CFK40_07815.
  5-Methyltetrahydrofolate <=> Tetrahydrofolate. 5-Methyltetrahydrofolate + L-Homocysteine <=> Tetrahydrofolate + L-Methionine (R00946, EC 2.1.1.13). Catalysed by methionine synthase / methylenetetrahydrofolate reductase (NADH): CFK40_18125.
  Tetrahydrofolate <=> 5,10-Methylenetetrahydrofolate. [Protein]-S8-aminomethyldihydrolipoyllysine + Tetrahydrofolate <=> Dihydrolipoylprotein + 5,10-Methylenetetrahydrofolate + Ammonia (R04125, EC 2.1.2.10). Catalysed by glycine cleavage system T protein (aminomethyltransferase): gcvT (CFK40_09610).
  5,10-Methylenetetrahydrofolate <=> Dihydrofolate. dUMP + 5,10-Methylenetetrahydrofolate <=> Dihydrofolate + dTMP (R02101, EC 2.1.1.45). Catalysed by thymidylate synthase: CFK40_11310.
  Dihydrofolate <=> Tetrahydrofolate. Tetrahydrofolate + NAD+ <=> Dihydrofolate + NADH + H+ (R00936, EC 1.5.1.3). Catalysed by dihydrofolate reductase: CFK40_11315.
  Dihydrofolate <=> Tetrahydrofolate. Tetrahydrofolate + NADP+ <=> Dihydrofolate + NADPH + H+ (R00939, EC 1.5.1.3). Catalysed by dihydrofolate reductase: CFK40_11315.
  5,10-Methylenetetrahydrofolate => 5-Methyltetrahydrofolate. 5-Methyltetrahydrofolate + NAD+ <=> 5,10-Methylenetetrahydrofolate + NADH + H+ (R07168, EC 1.5.1.54). Catalysed by methionine synthase / methylenetetrahydrofolate reductase (NADH): CFK40_18125.
  5,10-Methenyltetrahydrofolate => Folinic acid. Folinic acid <=> 5,10-Methenyltetrahydrofolate + H2O (R02300, EC 2.1.2.10). Catalysed by glycine cleavage system T protein (aminomethyltransferase): gcvT.
  Folinic acid => 5,10-Methenyltetrahydrofolate. ATP + Folinic acid + H+ <=> ADP + Orthophosphate + 5,10-Methenyltetrahydrofolate (R02301, EC 6.3.3.2). Catalysed by 5-formyltetrahydrofolate cyclo-ligase: CFK40_09495.
  5,10-Methenyltetrahydrofolate => Tetrahydrofolate. 5'-Phosphoribosylglycinamide + 5,10-Methenyltetrahydrofolate + H2O <=> 5'-Phosphoribosyl-N-formylglycinamide + Tetrahydrofolate (R04326, EC 2.1.2.2). Catalysed by phosphoribosylglycinamide formyltransferase 1: CFK40_19290.
  10-Formyltetrahydrofolate <=> Tetrahydrofolate. 10-Formyltetrahydrofolate + 5'-Phosphoribosylglycinamide <=> Tetrahydrofolate + 5'-Phosphoribosyl-N-formylglycinamide (R04325, EC 2.1.2.2). Catalysed by phosphoribosylglycinamide formyltransferase 1: CFK40_19290.
  10-Formyltetrahydrofolate <=> Tetrahydrofolate. 10-Formyltetrahydrofolate + 1-(5'-Phosphoribosyl)-5-amino-4-imidazolecarboxamide <=> Tetrahydrofolate + 1-(5'-Phosphoribosyl)-5-formamido-4-imidazolecarboxamide (R04560, EC 2.1.2.3). Catalysed by phosphoribosylaminoimidazolecarboxamide formyltransferase / IMP cyclohydrolase: CFK40_19285.
  Folate => Tetrahydrofolate. Tetrahydrofolate + 2 NAD+ <=> Folate + 2 NADH + 2 H+ (R00937, EC 1.5.1.3). Catalysed by dihydrofolate reductase: CFK40_11315.
  Folate => Tetrahydrofolate. Tetrahydrofolate + 2 NADP+ <=> Folate + 2 NADPH + 2 H+ (R00940, EC 1.5.1.3). Catalysed by dihydrofolate reductase: CFK40_11315.
  Folate <=> Dihydrofolate. Dihydrofolate + NAD+ <=> Folate + NADH + H+ (R02235, EC 1.5.1.3). Catalysed by dihydrofolate reductase: CFK40_11315.
  Folate <=> Dihydrofolate. Dihydrofolate + NADP+ <=> Folate + NADPH + H+ (R02236, EC 1.5.1.3). Catalysed by dihydrofolate reductase: CFK40_11315.

[Other genes on the map]
  CFK40_09615: glycine dehydrogenase (aminomethyl-transferring) [K00282; EC 1.4.4.2]
  CFK40_15315: glycine dehydrogenase (aminomethyl-transferring) [K00282; EC 1.4.4.2]
  CFK40_09620: glycine dehydrogenase (aminomethyl-transferring) [K00283; EC 1.4.4.2]
  CFK40_15310: glycine dehydrogenase subunit 2 [K00283; EC 1.4.4.2]
  lpdA (CFK40_04835): dihydrolipoyl dehydrogenase [K00382; EC 1.8.1.4]
  lpdA (CFK40_10010): dihydrolipoyl dehydrogenase [K00382; EC 1.8.1.4]
  lpdA (CFK40_13210): dihydrolipoyl dehydrogenase [K00382; EC 1.8.1.4]
  gcvH (CFK40_07295): glycine cleavage system H protein [K02437]

[Modules complete in this genome]
  Tetrahydrofolate biosynthesis, GTP => THF (M00126)
  C1-unit interconversion, prokaryotes (M00140)
  Betaine biosynthesis, choline => betaine (M00555)
  Glycine cleavage system (M00621)
